Reproductive structure development

Organism: Arachis ipaensis
Source: Plant Reactome R-AIP-9031669; GO: reproductive structure development (GO:0048608)

Inferred computationally, by protein orthology, from the curated rice pathway; names of forms and residue numbers follow that pathway's proteins.

Parent pathway: Growth and developmental processes
Contains the pathways:
- Reproductive meristem phase change
- Flower development
- Inflorescence development
- Anther and pollen development
- Seed development

Genes (sub-pathways included) (166): Araip.01ZK6, Araip.0279H, Araip.03FDB, Araip.07856, Araip.0E25I, Araip.0L5SE, Araip.11643, Araip.166TL, Araip.179L2, Araip.19NMA, Araip.1MH74, Araip.1ML5Q, Araip.21V90, Araip.2974Q, Araip.2C5BE, Araip.2D5JR, Araip.35AW1, Araip.35C4F, Araip.37A6I, Araip.3FA1A, Araip.3H9YN, Araip.3K0PR, Araip.3Q5XK, Araip.43P31, Araip.43XHM, Araip.47NV6, Araip.48FDM, Araip.49NYC, Araip.5435Q, Araip.59R5M, Araip.59YT6, Araip.5G12P, Araip.5Z0QI, Araip.60Q0E, Araip.65BCM, Araip.68K5U, Araip.6G3IU, Araip.6YN2V, Araip.6YN77, Araip.70T8A, Araip.74TNL, Araip.774UX, Araip.7KT8S, Araip.7PD4P, Araip.7Y47H, Araip.7YZ85, Araip.87TAW, Araip.8FI38, Araip.8R33D, Araip.9V8AS, Araip.A3A9L, Araip.AJZ7U, Araip.ARS4V, Araip.AS6HF, Araip.ATR02, Araip.AVK7Q, Araip.B6JY4, Araip.BH6DK, Araip.BNQ7D, Araip.BS71F, Araip.BYV33, Araip.C7PJE, Araip.C7RCE, Araip.D9T95, Araip.DDD6V, Araip.DI07C, Araip.DRA2Q, Araip.DX331, Araip.E1L72, Araip.E246G, Araip.E2SK1, Araip.E4G9U, Araip.E514L, Araip.E51AM, Araip.EDF1T, Araip.EDV8G, Araip.EP9BN, Araip.EZY92, Araip.F234U, Araip.F8CZF, Araip.FB29M, Araip.FFQ75, Araip.FY8VC, Araip.G2N6N, Araip.G4BMM, Araip.G4FYK, Araip.GEB4W, Araip.GRP0P, Araip.GV4LZ, Araip.H1W3S, Araip.H7WTN, Araip.HD5TK, Araip.HYG6U, Araip.I1NK2, Araip.I6M9B, Araip.ICE1V, Araip.JKM82, Araip.K2DDF, Araip.K2L1V, Araip.K2TUF, Araip.K91M4, Araip.K9ABC, Araip.KM2FA, Araip.L3CVT, Araip.L4GEP, Araip.LVJ4W, Araip.LY692, Araip.M07CI, Araip.M2V13, Araip.M878W, Araip.MC1RS, Araip.MIM63, Araip.N1L4J, Araip.NYM6Q, Araip.P08LA, Araip.PA2K4, Araip.PC28F, Araip.PEC40, Araip.Q7H3V, Araip.Q8QU5, Araip.QJB99, Araip.QT6UY, Araip.R66ZR, Araip.RD4BX, Araip.RF30U, Araip.RM65A, Araip.RND4F, Araip.S1Y13, Araip.SI5FX, Araip.SN095, Araip.T0LEM, Araip.T1SIZ, Araip.T5Z6Z, Araip.T7YD7, Araip.TYP1U, Araip.U6ER1, Araip.U9HL1, Araip.UAK9J, Araip.UE2ZI, Araip.UT46I, Araip.V919Q, Araip.VD0Z2, Araip.VEP8T, Araip.VES4J, Araip.VYF9M, Araip.W5573, Araip.WF9CR, Araip.WJ7G8, Araip.WVE7Q, Araip.WW4C8, Araip.WWI38, Araip.X3RSR, Araip.X5LQU, Araip.XA61K, Araip.XS8K8, Araip.Y1FMZ, Araip.Y2X13, Araip.Y7BBD, Araip.YA5YU, Araip.YBJ1A, Araip.Z6T03, Araip.Z7CL1, Araip.ZC6G8, Araip.ZEH4R, Araip.ZKI33, Araip.ZWY76